Organism: Chitinophaga ginsengisoli. Proteins placed by automatic annotation (unreviewed entries).

Sub-pathway: 1-deoxy-D-xylulose 5-phosphate from D-glyceraldehyde 3-phosphate and pyruvate
Step 1 of 1: 1-deoxy-D-xylulose-5-phosphate synthase (EC 2.2.1.7). Genes: dxs (CLV42_12181, A0A2P8FLL1)
  D-glyceraldehyde 3-phosphate + pyruvate + H(+) = 1-deoxy-D-xylulose 5-phosphate + CO2 [RHEA:12605]

Pathway: 1-deoxy-D-xylulose 5-phosphate biosynthesis (metabolic intermediate biosynthesis) in Chitinophaga ginsengisoli.
